Protein biosynthesis > translation initiation > Pre-Initiation Complex (PIC) module > eIF2 Met-tRNA binding factor activity > eIF2-alpha kinase co-activator (ILITHYIA/GCN1)
Musa acuminata, MapMan bin assignment (PLAZA 5.0)

Identifier: 17.4.1.2.6
Parent bin: Protein biosynthesis > translation initiation > Pre-Initiation Complex (PIC) module > eIF2 Met-tRNA binding factor activity

Genes assigned to this bin (1):
- Ma01_g13590
